Organism: Glycine max
Source: MapMan bin assignment (PLAZA 5.0)

Genes assigned to this bin (4):
LOC100783361, LOC100786833, LOC100780081, LOC100814161

MapMan bin: RNA processing > RNA surveillance > mRNA deadenylation-dependent decay > mRNA decapping complex > regulatory component DCP1
Identifier: 16.4.2.2.1
Parent bin: RNA processing > RNA surveillance > mRNA deadenylation-dependent decay > mRNA decapping complex
